AGORA2 Paraclostridium bifermentans SU1074NT: Propanoate metabolism
Organism: Paraclostridium bifermentans SU1074NT
6 reactions and 9 genes.
Reactions are grouped by the subsystem they have in other AGORA2 strains.

1. S Propane 1 2 diol dehydratase (12PPDSDH), EC 4.2.1.28
   (S)-propane-1,2-diol -> H2O + Propanal  (cytoplasm)
   Genes: Paraclostridium_bifermentans_SU1074NT__.RAST.CDS.2550 or Paraclostridium_bifermentans_SU1074NT__.RAST.CDS.2548 or Paraclostridium_bifermentans_SU1074NT__.RAST.CDS.2549

2. Methylmalonyl-CoA mutase (MMM2r), EC 5.4.99.2
   Succinyl-CoA <-> (R)-methylmalonyl-CoA(5-)  (cytoplasm)
   Genes: Paraclostridium_bifermentans_SU1074NT__.RAST.CDS.276

3. methylmalonyl-CoA epimerase (MME), EC 5.1.99.1
   (R)-methylmalonyl-CoA(5-) <-> (S)-methylmalonyl-CoA(5-)  (cytoplasm)
   Genes: Paraclostridium_bifermentans_SU1074NT__.RAST.CDS.279

4. 2-Oxobutanoate formate lyase (OBTFL), EC 2.3.1.54
   2-Oxobutanoate + CoA -> Formate + Propanoyl-CoA  (cytoplasm)
   Genes: Paraclostridium_bifermentans_SU1074NT__.RAST.CDS.1051 or Paraclostridium_bifermentans_SU1074NT__.RAST.CDS.1766 or Paraclostridium_bifermentans_SU1074NT__.RAST.CDS.2879

5. Phosphate acetyltransferase (PTA2), EC 2.3.1.8
   phosphate + Propanoyl-CoA -> CoA + Propanoyl phosphate  (cytoplasm)

6. Propionate kinase (PPAKr), EC 2.7.2.1
   ADP + Propanoyl phosphate <-> ATP + Propionate  (cytoplasm)
   Genes: Paraclostridium_bifermentans_SU1074NT__.RAST.CDS.2050